Triacylglycerol biosynthesis in Aspergillus aculeatus ATCC 16872

Class: Glycerolipid metabolism. Proteins placed by automatic annotation (unreviewed entries).

Member: diacylglycerol O-acyltransferase (EC 2.3.1.20). Genes: ASPACDRAFT_74900 (A0A1L9XAC7)
  an acyl-CoA + a 1,2-diacyl-sn-glycerol = a triacyl-sn-glycerol + CoA [RHEA:10868]
